Organism: Sphaerisporangium album. Proteins placed by automatic annotation (unreviewed entries).

Sub-pathway: S-adenosylmethioninamine from S-adenosyl-L-methionine
Step 1 of 1: adenosylmethionine decarboxylase (EC 4.1.1.50). Genes: speD (DQ384_36710, A0A367ESR0)
  S-adenosyl-L-methionine + H(+) = S-adenosyl 3-(methylsulfanyl)propylamine + CO2 [RHEA:15981]

Pathway: S-adenosylmethioninamine biosynthesis (amine and polyamine biosynthesis) in Sphaerisporangium album.
